KBase model GCF_001010805.1: Purine metabolism
Organism: Spongiibacter sp. IMCC21906
43 reactions and 37 genes.
The model file names no subsystems; reactions are grouped by the subsystem or pathway that their identifiers have in BiGG, VMH, KEGG or MetaCyc, so a group may be only a fragment of its pathway.

1. guanosine-3',5'-bis(diphosphate) 3'-diphosphohydrolase (rxn00242_c0), EC 3.1.7.2
   H2O + Guanosine 3',5'-bis(diphosphate) → PPi + GDP  (cytosol)
   Genes: IMCC21906_RS01485
   KEGG R00336

2. ATP:AMP phosphotransferase (rxn00097_c0), EC 2.7.4.3
   ATP + AMP + H+ ⇌ 2 ADP  (cytosol)
   Genes: IMCC21906_RS09085
   KEGG R00127

3. 1-(5-Phospho-D-ribosyl)-5-amino-4-imidazolecarboxylate carboxy-lyase (rxn02938_c0), EC 4.1.1.21
   H+ + 5'-Phosphoribosyl-4-carboxy-5-aminoimidazole → CO2 + AIR  (cytosol)
   Genes: (IMCC21906_RS00515 and IMCC21906_RS00520) or IMCC21906_RS00520 or IMCC21906_RS00515
   KEGG R04209

4. 2-(Formamido)-N1-(5-phosphoribosyl)acetamidine cyclo-ligase (ADP-forming) (rxn02937_c0), EC 6.3.3.1
   ATP + 5'-Phosphoribosylformylglycinamidine ⇌ ADP + Phosphate + H+ + AIR  (cytosol)
   Genes: IMCC21906_RS07050
   KEGG R04208

5. rxn04457 (rxn04457_c0)
   5-Hydroxy-2-oxo-4-ureido-2,5-dihydro-1H-imidazole-5-carboxylate → CO2 + (R)-Allantoin  (cytosol)
   KEGG R06605

6. 5-phosphoribosylamine:diphosphate phospho-alpha-D-ribosyltransferase (glutamate-amidating) (rxn00790_c0), EC 2.4.2.14
   H2O + L-Glutamine + PRPP → PPi + L-Glutamate + H+ + 5-Phosphoribosylamine  (cytosol)
   Genes: IMCC21906_RS11310
   KEGG R01072

7. 5-Phospho-D-ribosylamine:glycine ligase (ADP-forming) (rxn02895_c0), EC 6.3.4.13
   ATP + Glycine + 5-Phosphoribosylamine → ADP + Phosphate + H+ + GAR  (cytosol)
   Genes: IMCC21906_RS06470
   KEGG R04144

8. 10-Formyltetrahydrofolate:5'-phosphoribosylglycinamide formyltransferase (rxn03004_c0), EC 2.1.2.2
   10-Formyltetrahydrofolate + GAR ⇌ H+ + Tetrahydrofolate + N-Formyl-GAR  (cytosol)
   Genes: IMCC21906_RS07045
   KEGG R04325

9. 10-Formyltetrahydrofolate:5'-phosphoribosyl-5-amino-4-imidazolecarboxamide formyltransferase (rxn03137_c0), EC 2.1.2.3
   10-Formyltetrahydrofolate + AICAR ⇌ Tetrahydrofolate + FAICAR  (cytosol)
   Genes: IMCC21906_RS06475
   KEGG R04560

10. IMP 1,2-hydrolase (decyclizing) (rxn00832_c0), EC 2.1.2.3, 3.5.4.10
   H2O + IMP ⇌ FAICAR  (cytosol)
   Genes: IMCC21906_RS06475
   KEGG R01127

11. 5'-Phosphoribosylformylglycinamide:L-glutamine amido-ligase (ADP-forming) (rxn03084_c0), EC 6.3.5.3
   H2O + ATP + L-Glutamine + N-Formyl-GAR → ADP + Phosphate + L-Glutamate + H+ + 5'-Phosphoribosylformylglycinamidine  (cytosol)
   Genes: IMCC21906_RS09315
   KEGG R04463

12. ATP:GDP phosphotransferase (rxn00237_c0), EC 2.7.4.6
   ATP + GDP ⇌ ADP + GTP  (cytosol)
   Genes: IMCC21906_RS12865
   KEGG R00330

13. Adenosine 5'-monophosphate phosphohydrolase (rxn00132_c0), EC 3.1.3.5
   H2O + AMP ⇌ Phosphate + Adenosine  (cytosol)
   Genes: IMCC21906_RS15740 and IMCC21906_RS09750
   KEGG R00183

14. IMP:L-aspartate ligase (GDP-forming) (rxn00838_c0), EC 6.3.4.4
   GTP + L-Aspartate + IMP → Phosphate + GDP + 2 H+ + Adenylosuccinate  (cytosol)
   Genes: IMCC21906_RS15125
   KEGG R01135

15. N6-(1,2-dicarboxyethyl)AMP AMP-lyase (fumarate-forming) (rxn00800_c0), EC 4.3.2.2
   Adenylosuccinate ⇌ AMP + Fumarate  (cytosol)
   Genes: IMCC21906_RS09825
   KEGG R01083

16. 1-(5'-Phosphoribosyl)-5-amino-4-(N-succinocarboxamide)-imidazole AMP-lyase (rxn03136_c0), EC 4.3.2.2
   SAICAR ⇌ H+ + Fumarate + AICAR  (cytosol)
   Genes: IMCC21906_RS09825
   KEGG R04559

17. Inosine 5'-monophosphate phosphohydrolase (rxn00831_c0), EC 3.1.3.5, 3.1.3.99
   H2O + IMP → Phosphate + Inosine  (cytosol)
   Genes: IMCC21906_RS15740 and IMCC21906_RS09750
   KEGG R01126

18. P1,P4-bis(5'-adenosyl)-tetraphosphate nucleotidebisphosphohydrolase (rxn00095_c0), EC 3.6.1.41
   H2O + AppppA → 2 ADP  (cytosol)
   Genes: IMCC21906_RS07440
   KEGG R00125

19. GMP:diphosphate 5-phospho-alpha-D-ribosyltransferase (rxn00915_c0), EC 2.4.2.22, 2.4.2.7, 2.4.2.8
   PRPP + Guanine → PPi + H+ + GMP  (cytosol)
   Genes: IMCC21906_RS12395
   KEGG R01229

20. Guanosine 5'-monophosphate phosphohydrolase (rxn00913_c0), EC 3.1.3.5
   H2O + GMP → Phosphate + Guanosine  (cytosol)
   Genes: IMCC21906_RS15740 and IMCC21906_RS09750
   KEGG R01227

21. ATP:GMP phosphotransferase (rxn00239_c0), EC 2.7.4.8
   ATP + H+ + GMP ⇌ ADP + GDP  (cytosol)
   Genes: IMCC21906_RS01475
   KEGG R00332

22. 1-(5-Phosphoribosyl)-5-amino-4-carboxyimidazole:L-aspartate ligase (ADP-forming) (rxn03147_c0), EC 6.3.2.6
   ATP + L-Aspartate + 5'-Phosphoribosyl-4-carboxy-5-aminoimidazole → ADP + Phosphate + H+ + SAICAR  (cytosol)
   Genes: IMCC21906_RS13120
   KEGG R04591

23. XMP:pyrophosphate phosphoribosyltransferase (rxn01544_c0), EC 2.4.2.22, 2.4.2.8
   PRPP + XAN → PPi + H+ + XMP  (cytosol)
   Genes: IMCC21906_RS12395
   KEGG R02142

24. Xanthosine 5'-phosphate phosphohydrolase (rxn01961_c0), EC 3.1.3.5
   H2O + XMP → Phosphate + Xanthosine  (cytosol)
   Genes: IMCC21906_RS15740 and IMCC21906_RS09750
   KEGG R02719

25. IMP:NAD+ oxidoreductase (rxn00834_c0), EC 1.1.1.205
   H2O + NAD + IMP ⇌ NADH + H+ + XMP  (cytosol)
   Genes: IMCC21906_RS09250
   KEGG R01130

26. Xanthosine-5'-phosphate:ammonia ligase (AMP-forming) (rxn00916_c0), EC 6.3.4.1, 6.3.5.2
   ATP + NH3 + XMP → PPi + AMP + 3 H+ + GMP  (cytosol)
   KEGG R01230

27. ATP:IDP phosphotransferase (rxn00515_c0), EC 2.7.4.6
   ATP + IDP ⇌ ADP + ITP  (cytosol)
   Genes: IMCC21906_RS12865
   KEGG R00722

28. ADPribose ribophosphohydrolase (rxn00775_c0), EC 3.6.1.-, 3.6.1.13, 3.6.1.21
   H2O + ADPribose → AMP + 2 H+ + ribose-5-phosphate  (cytosol)
   Genes: IMCC21906_RS06305 and IMCC21906_RS12015
   KEGG R01054_C00117xC03736

29. 2'-Deoxyadenosine 5'-diphosphate:oxidized-thioredoxin 2'-oxidoreductase (rxn05231_c0), EC 1.17.4.1
   ADP + trdrd → H2O + dADP + trdox  (cytosol)
   Genes: IMCC21906_RS05615 or IMCC21906_RS05620
   KEGG R02017

30. ATP:dAMP phosphotransferase (rxn01127_c0), EC 2.7.4.11, 2.7.4.3
   ATP + H+ + dAMP ⇌ ADP + dADP  (cytosol)
   Genes: IMCC21906_RS09085
   KEGG R01547

31. ATP:dADP phosphotransferase (rxn00839_c0), EC 2.7.4.6
   ATP + dADP ⇌ ADP + dATP  (cytosol)
   Genes: IMCC21906_RS12865
   KEGG R01137

32. ATP:GTP 3'-diphosphotransferase (rxn00303_c0), EC 2.7.6.5
   ATP + GTP ⇌ AMP + 2 H+ + Guanosine 5'-triphosphate,3'-diphosphate  (cytosol)
   Genes: IMCC21906_RS09070 or IMCC21906_RS01485
   KEGG R00429

33. ATP diphosphate-lyase (cyclizing; 3',5'-cyclic-AMP-forming) (rxn00065_c0), EC 4.6.1.1
   ATP → PPi + H+ + cAMP  (cytosol)
   Genes: (IMCC21906_RS08180 and IMCC21906_RS00845 and IMCC21906_RS08335) or (IMCC21906_RS08180 and IMCC21906_RS00845 and IMCC21906_RS08335)
   KEGG R00089

34. Urea amidohydrolase (rxn00101_c0), EC 3.5.1.5
   H2O + 2 H+ + Urea → CO2 + 2 NH3  (cytosol)
   Genes: (IMCC21906_RS00955 and IMCC21906_RS00945 and IMCC21906_RS00950) or (IMCC21906_RS00930 and IMCC21906_RS00940 and IMCC21906_RS00960 and IMCC21906_RS00935)
   KEGG R00131

35. 2'-Deoxyguanosine 5'-diphosphate:oxidized-thioredoxin 2'-oxidoreductase (rxn05233_c0), EC 1.17.4.1
   GDP + trdrd → H2O + dGDP + trdox  (cytosol)
   Genes: IMCC21906_RS05615 or IMCC21906_RS05620
   KEGG R02019

36. ATP:(d)GMP phosphotransferase (rxn01509_c0), EC 2.7.4.12, 2.7.4.8
   ATP + H+ + dGMP ⇌ ADP + dGDP  (cytosol)
   Genes: IMCC21906_RS01475
   KEGG R02090

37. ATP:dGDP phosphotransferase (rxn01353_c0), EC 2.7.4.6
   ATP + dGDP ⇌ ADP + dGTP  (cytosol)
   Genes: IMCC21906_RS12865
   KEGG R01857

38. ATP:sulfate adenylyltransferase (rxn00379_c0), EC 2.7.7.4
   ATP + Sulfate → PPi + APS  (cytosol)
   KEGG R00529

39. ATP:adenylylsulfate 3'-phosphotransferase (rxn00361_c0), EC 2.7.1.25
   ATP + APS ⇌ ADP + 3-phosphoadenylylsulfate + H+  (cytosol)
   Genes: IMCC21906_RS12080
   KEGG R00509

40. 2'-Deoxyguanosine 5'-monophosphate phosphohydrolase (rxn01445_c0), EC 3.1.3.5
   H2O + dGMP → Phosphate + Deoxyguanosine  (cytosol)
   Genes: IMCC21906_RS15740 and IMCC21906_RS09750
   KEGG R01968

41. ATP:deoxyguanosine 5'-phosphotransferase (rxn01444_c0), EC 2.7.1.113
   ATP + Deoxyguanosine ⇌ ADP + H+ + dGMP  (cytosol)
   Genes: IMCC21906_RS04230
   KEGG R01967

42. ATP:deoxyadenosine 5'-phosphotransferase (rxn01508_c0), EC 2.7.1.76
   ATP + Deoxyadenosine ⇌ ADP + H+ + dAMP  (cytosol)
   Genes: IMCC21906_RS04230
   KEGG R02089

43. 2'-Deoxyadenosine 5'-monophosphate phosphohydrolase (rxn01507_c0), EC 3.1.3.5
   H2O + dAMP → Phosphate + Deoxyadenosine  (cytosol)
   Genes: IMCC21906_RS15740 and IMCC21906_RS09750
   KEGG R02088

Genes: IMCC21906_RS09825, IMCC21906_RS12080, IMCC21906_RS01485, IMCC21906_RS09085, IMCC21906_RS15740, IMCC21906_RS09750, IMCC21906_RS00515, IMCC21906_RS00520, IMCC21906_RS04230, IMCC21906_RS11310, IMCC21906_RS12865, IMCC21906_RS15125, IMCC21906_RS07440, IMCC21906_RS01475, IMCC21906_RS12395, IMCC21906_RS13120, IMCC21906_RS06475, IMCC21906_RS06305, IMCC21906_RS12015, IMCC21906_RS06470, IMCC21906_RS05615, IMCC21906_RS05620, IMCC21906_RS09070, IMCC21906_RS08180, IMCC21906_RS00845, IMCC21906_RS08335, IMCC21906_RS00955, IMCC21906_RS00945, IMCC21906_RS00950, IMCC21906_RS00930, IMCC21906_RS00940, IMCC21906_RS00960, IMCC21906_RS00935, IMCC21906_RS07050, IMCC21906_RS09250, IMCC21906_RS09315, IMCC21906_RS07045